Oxidative phosphorylation - Xanthomonas bundabergensis
KEGG pathway xbn00190
Organism: Xanthomonas bundabergensis (Prokaryotes > Bacteria > other Gammaproteobacteria > Xanthomonas)
The steps and any description are KEGG's general ones. This genome's genes are matched to them by orthology.
Only part of this genome's gene assignments is listed here.
Class: Metabolism > Energy metabolism

Reactions:
- Succinate + Quinone => Fumarate + Hydroquinone. Quinone + Succinate <=> Hydroquinone + Fumarate (R02164, EC 1.3.5.1). Catalysed by succinate dehydrogenase flavoprotein subunit: sdhA (AB3X10_13760); succinate dehydrogenase cytochrome b subunit: sdhC (AB3X10_13770); succinate dehydrogenase membrane anchor subunit: sdhD (AB3X10_13765).
- Ubiquinone + NADH + H+ => Ubiquinol + NAD+. Ubiquinone + NADH + H+ + 4 H+ <=> Ubiquinol + NAD+ + 4 H+ (R11945, EC 7.1.1.2). Catalysed by NADH-quinone oxidoreductase subunit C: AB3X10_14740; NADH-quinone oxidoreductase subunit E: nuoE (AB3X10_14730); NADH-quinone oxidoreductase subunit F: nuoF (AB3X10_14725); NADH-quinone oxidoreductase subunit G: nuoG (AB3X10_14720); NADH-quinone oxidoreductase subunit H: nuoH (AB3X10_14715); NADH-quinone oxidoreductase subunit I: nuoI (AB3X10_14710); NADH-quinone oxidoreductase subunit K: nuoK (AB3X10_14700); NADH-quinone oxidoreductase subunit L: nuoL (AB3X10_14695); NADH-quinone oxidoreductase subunit M: AB3X10_14690; NADH-quinone oxidoreductase subunit N: nuoN (AB3X10_14685).

Other genes on the map:
- petA (AB3X10_08980): ubiquinol-cytochrome c reductase iron-sulfur subunit [K00411; EC 7.1.1.8]
- cydX (AB3X10_13980): cytochrome bd-I ubiquinol oxidase subunit X [K00424; EC 7.1.1.7]
- AB3X10_13970: cytochrome ubiquinol oxidase subunit I [K00425; EC 7.1.1.7]
- cydB (AB3X10_13975): cytochrome bd ubiquinol oxidase subunit II [K00426; EC 7.1.1.7]
- cydB (AB3X10_22150): cytochrome bd ubiquinol oxidase subunit II [K00426; EC 7.1.1.7]
- ppk1 (AB3X10_17275): polyphosphate kinase [K00937; EC 2.7.4.1]
- ppa (AB3X10_04710): inorganic pyrophosphatase [K01507; EC 3.6.1.1]
- atpB (AB3X10_19515): F-type H+-transporting ATPase subunit a [K02108]
- atpE (AB3X10_19510): F-type H+-transporting ATPase subunit c [K02110]
- atpA (AB3X10_19495): F-type H+/Na+-transporting ATPase subunit alpha [K02111; EC 7.1.2.2, 7.2.2.1]
- atpD (AB3X10_19485): F-type H+/Na+-transporting ATPase subunit beta [K02112; EC 7.1.2.2, 7.2.2.1]
- AB3X10_19500: F0F1 ATP synthase subunit delta [K02113]
- atpG (AB3X10_19490): F-type H+-transporting ATPase subunit gamma [K02115]
- cyoE (AB3X10_02705): heme o synthase [K02257; EC 2.5.1.141]
- ctaD (AB3X10_02665): cytochrome c oxidase subunit I [K02274; EC 7.1.1.9]
- coxB (AB3X10_02660): cytochrome c oxidase subunit II [K02275; EC 7.1.1.9]
- cyoA (AB3X10_16060): cytochrome o ubiquinol oxidase subunit II [K02297; EC 7.1.1.3]
- cyoB (AB3X10_16055): cytochrome o ubiquinol oxidase subunit I [K02298; EC 7.1.1.3]
- cyoC (AB3X10_16050): cytochrome o ubiquinol oxidase subunit III [K02299]
- cyoD (AB3X10_16045): cytochrome o ubiquinol oxidase subunit IV [K02300]
- AB3X10_11615: c-type cytochrome [K08738]
- ppk2 (AB3X10_17865): polyphosphate kinase [K22468; EC 2.7.4.34]

Modules complete in this genome:
- Cytochrome bd ubiquinol oxidase (M00153)
- NADH:quinone oxidoreductase, prokaryotes (M00144)
- Succinate dehydrogenase, prokaryotes (M00149)
- Cytochrome bc1 complex respiratory unit (M00151)
- Cytochrome c oxidase, prokaryotes (M00155)
- Cytochrome o ubiquinol oxidase (M00417)
- F-type ATPase, prokaryotes and chloroplasts (M00157)
